D-glucarate degradation in Phytoactinopolyspora halotolerans

Class: Carbohydrate acid metabolism. Proteins placed by automatic annotation (unreviewed entries).

Sub-pathway: 2,5-dioxopentanoate from D-glucarate
Step 2 of 2: 5-dehydro-4-deoxyglucarate dehydratase (EC 4.2.1.41). Genes: kdgD (G1H10_13760, A0A6L9S6Z2)
  5-dehydro-4-deoxy-D-glucarate + H(+) = 2,5-dioxopentanoate + CO2 + H2O [RHEA:24608]
